Organism: Salmonella enterica sub enterica serovar Typhimurium LT2, genome GCF_000006945.2 (Gammaproteobacteria); 6 of 8 orthologous groups of one pathway present.

- UbiE, Ubiquinone/menaquinone biosynthesis C-methylase UbiE/MenG (COG2226): STM0259 (NP_459257.1, 256 aa), STM0262 (NP_459260.1, 240 aa), STM0796 (NP_459774.1, 251 aa), STM1835 (NP_460791.1, 269 aa), STM3970 (NP_462855.1, 251 aa)
- BioF, 7-keto-8-aminopelargonate synthetase (COG0156; EC 2.3.1.47): STM0795 (NP_459773.1, 385 aa), STM3709 (NP_462609.1, 398 aa)
  6-carboxyhexanoyl-[ACP] + L-alanine + H(+) = (8S)-8-amino-7-oxononanoate + holo-[ACP] + CO2
- BioA, Adenosylmethionine-8-amino-7-oxononanoate aminotransferase (COG0161; EC 2.6.1.62): STM0793 (NP_459771.1, 429 aa)
  (8S)-8-amino-7-oxononanoate + S-adenosyl-L-methionine = S-adenosyl-4-methylsulfanyl-2-oxobutanoate + (7R,8S)-7,8-diammoniononanoate
- BioD, Dethiobiotin synthetase (COG0132; EC 6.3.3.3): STM0797 (NP_459775.1, 228 aa), STM1489 (NP_460449.1, 231 aa)
  (7R,8S)-7,8-diammoniononanoate + CO2 + ATP = (4R,5S)-dethiobiotin + ADP + phosphate + 3 H(+)
- BioB, Biotin synthase (COG0502; EC 2.8.1.6): STM0794 (NP_459772.1, 346 aa)
  (4R,5S)-dethiobiotin + (sulfur carrier)-SH + 2 reduced [2Fe-2S]-[ferredoxin] + 2 S-adenosyl-L-methionine = (sulfur carrier)-H + biotin + 2 5'-deoxyadenosine + 2 L-methionine + 2 oxidized [2Fe-2S]-[ferredoxin]
- BirA2, Biotin-protein ligase (COG0340; EC 6.3.4.15): STM4138 (NP_463012.1, 320 aa)
  biotin + L-lysyl-[protein] + ATP = N(6)-biotinyl-L-lysyl-[protein] + AMP + diphosphate + H(+)
Not found in this genome: CypX (COG2124), BioW (COG1424)

Pathway or system: Biotin biosynthesis.
